# beta-Alanine metabolism - Orrella daihaiensis
KEGG pathway odh00410
Organism: Orrella daihaiensis (Prokaryotes > Bacteria > Betaproteobacteria > Orrella)
Genes are placed on KEGG's reference pathway by orthology. The organism may not use every step.
Only part of this genome's gene assignments is listed here.
Class: Metabolism > Metabolism of other amino acids

Reactions
  Propenoyl-CoA <=> 3-Hydroxypropionyl-CoA. 3-Hydroxypropionyl-CoA <=> Propenoyl-CoA + H2O (R03045, EC 4.2.1.17). Catalysed by enoyl-CoA hydratase: DHf2319_12555.
  3-Oxopropanoate => Acetyl-CoA. 3-Oxopropanoate + CoA + NAD+ <=> Acetyl-CoA + CO2 + NADH + H+ (R00705, EC 1.2.1.18, 1.2.1.27). Catalysed by malonate-semialdehyde dehydrogenase (acetylating) / methylmalonate-semialdehyde dehydrogenase: DHf2319_09660.
  3-Oxopropanoate => Acetyl-CoA. 3-Oxopropanoate + CoA + NADP+ <=> Acetyl-CoA + CO2 + NADPH + H+ (R00706, EC 1.2.1.18). Catalysed by malonate-semialdehyde dehydrogenase (acetylating) / methylmalonate-semialdehyde dehydrogenase: DHf2319_09660.
  3-Oxopropanoate <=> beta-Alanine. L-Alanine + 3-Oxopropanoate <=> Pyruvate + beta-Alanine (R00907, EC 2.6.1.18). Catalysed by beta-alanine--pyruvate transaminase: DHf2319_01190.
  beta-Alanine => Pantothenate. ATP + (R)-Pantoate + beta-Alanine <=> AMP + Diphosphate + Pantothenate (R02473, EC 6.3.2.1). Catalysed by pantoate--beta-alanine ligase: DHf2319_12330.
  L-Aspartate => beta-Alanine. L-Aspartate <=> beta-Alanine + CO2 (R00489, EC 4.1.1.15). Catalysed by glutamate decarboxylase: DHf2319_11325.
  5,6-Dihydrouracil <=> Uracil. 5,6-Dihydrouracil + NAD+ <=> Uracil + NADH + H+ (R00977, EC 1.3.1.1). Catalysed by dihydropyrimidine dehydrogenase (NAD+) subunit PreA: DHf2319_11835.
  3-Ureidopropionate <=> beta-Alanine. 3-Ureidopropionate + H2O <=> beta-Alanine + CO2 + Ammonia (R00905, EC 3.5.1.6). Catalysed by beta-ureidopropionase / N-carbamoyl-L-amino-acid hydrolase: DHf2319_02075, DHf2319_08355, DHf2319_08555, uraD (DHf2319_10800).
